# Acarbose and validamycin biosynthesis - Saccharothrix espanaensis
KEGG pathway sesp00525
Organism: Saccharothrix espanaensis (Prokaryotes > Bacteria > Actinomycetota > Saccharothrix)
Projected from a reference pathway through KEGG orthologs, so not all of it need apply to this organism.
Class: Metabolism > Biosynthesis of other secondary metabolites

Reactions:
  alpha-D-Sedoheptulopyranose 7-phosphate => 2-epi-5-epi-Valiolone. alpha-D-Sedoheptulopyranose 7-phosphate <=> 2-epi-5-epi-Valiolone + Orthophosphate (R10937, EC 4.2.3.152). Catalysed by 2-epi-5-epi-valiolone synthase: BN6_52640.
  2-epi-5-epi-Valiolone => 2-epi-5-epi-Valiolone 7-phosphate. ATP + 2-epi-5-epi-Valiolone <=> ADP + 2-epi-5-epi-Valiolone 7-phosphate (R11185, EC 2.7.1.188). Catalysed by 2-epi-5-epi-valiolone 7-kinase: BN6_52650.
  5-epi-Valiolone 7-phosphate => 5-epi-Valiolol 7-phosphate. 5-epi-Valiolone 7-phosphate + NADH + H+ <=> 5-epi-Valiolol 7-phosphate + NAD+ (R11243, EC 1.1.1.-). Catalysed by 2-epi-valiolone-7-phosphate 1-reductase: BN6_52630.
  Valienone 7-phosphate <=> Validone 7-phosphate (R11236). Catalysed by cyclitol reductase: BN6_52620.
  Acarbose => Acarbose 7IV-phosphate. ATP + Acarbose <=> ADP + Acarbose 7IV-phosphate (R11184, EC 2.7.1.187). Catalysed by acarbose 7IV-phosphotransferase: BN6_77270.
  D-Glucose 1-phosphate => dTDP-glucose. dTTP + D-Glucose 1-phosphate <=> Diphosphate + dTDP-glucose (R02328, EC 2.7.7.24). Catalysed by glucose-1-phosphate thymidylyltransferase: rfbA (BN6_79840), sam6 (BN6_58670).
  dTDP-glucose => dTDP-4-oxo-6-deoxy-D-glucose. dTDP-glucose <=> dTDP-4-oxo-6-deoxy-D-glucose + H2O (R06513, EC 4.2.1.46). Catalysed by dTDP-glucose 4,6-dehydratase: BN6_50480, rfbB1 (BN6_57850), rfbB3 (BN6_76420).
